One subsystem of AGORA2 Bacillus andreraoultii KW 12, a genome-scale metabolic model of Bacillus andreraoultii KW 12, version 2.01: 16 reactions and 24 genes.

1. aldehyde dehydrogenase (aminoacetaldehyde, nad[c]), EC 1.2.1.3
   Aminoacetaldehyde + H2O + NAD+ <=> Glycine + 2 H+ + NADH  (cytosol)
   Genes: BN1078_RS01070 or BN1078_RS12400 or BN1078_RS17625

2. acetaldehyde dehydrogenase (acetylating), EC 1.2.1.10
   Acetaldehyde + CoA + NAD+ <=> Acetyl-CoA + H+ + NADH  (cytosol)
   Genes: BN1078_RS11345

3. Acetyl-CoA:carbon-dioxide ligase (ADP-forming), EC 6.4.1.2
   Acetyl-CoA + Carboxybiotin-carboxyl-carrier protein => Holocarboxylase (biotin covalent bound to Lys residue of apoC) + Malonyl-CoA  (cytosol)
   Genes: (BN1078_RS14870 or BN1078_RS10700 or BN1078_RS12310) and (BN1078_RS12310 or BN1078_RS10705 or BN1078_RS14870)

4. phosphotransacetylase, EC 2.3.1.8
   Acetyl-CoA + phosphate <=> Acetyl phosphate + CoA  (cytosol)
   Genes: BN1078_RS06635

5. acetate kinase, EC 2.7.2.1
   Acetate + ATP <=> Acetyl phosphate + ADP  (cytosol)
   Genes: BN1078_RS10625

6. acylphosphatase (2), EC 3.6.1.7
   Acetyl phosphate + H2O => Acetate + H+ + phosphate  (cytosol)
   Genes: BN1078_RS08280

7. 2-Oxogluterate synthase, EC 1.2.4.2, 1.8.1.4, 2.3.1.61
   CO2 + NADH + Succinyl-CoA => 2-Oxoglutarate + CoA + NAD+  (cytosol)
   Genes: BN1078_RS07885 or BN1078_RS07890

8. alcohol dehydrogenase (glycerol), EC 1.1.1.1
   D-Glyceraldehyde + H+ + NADH <=> Glycerol + NAD+  (cytosol)
   Genes: BN1078_RS11345 or BN1078_RS14105 or BN1078_RS11335 or BN1078_RS01290

9. alcohol dehydrogenase (butanol), EC 1.1.1.-
   butanol + NAD+ <=> Butanal + H+ + NADH  (cytosol)
   Genes: BN1078_RS09615 and unknown gene

10. Lactaldehyde Dehydrogenase, EC 1.2.1.22
   H2O + (S)-lactaldehyde + NAD+ => 2 H+ + L-lactate + NADH  (cytosol)
   Genes: BN1078_RS14820

11. L-Lactate dehydrogenase, irreversible
   2 Ferricytochrome c + L-lactate => 2 Ferrocytochrome C + 2 H+ + Pyruvate  (cytosol)
   Genes: BN1078_RS17250 or BN1078_RS09405

12. pyruvate formate lyase, EC 2.3.1.54
   CoA + Pyruvate => Acetyl-CoA + Formate  (cytosol)
   Genes: BN1078_RS02255 or BN1078_RS02260

13. L-Lactate dehydrogenase (ubiquinone), EC 1.1.2.3
   L-lactate + Ubiquinone-8 => Pyruvate + Ubiquinol-8  (cytosol)
   Genes: BN1078_RS09405 or BN1078_RS17250

14. L-Lactate dehydrogenase (menaquinone), EC 1.1.2.3
   L-lactate + Menaquinone 8 => Menaquinol 8 + Pyruvate  (cytosol)
   Genes: BN1078_RS09405 or BN1078_RS17250

15. Malic Enzyme (NADP), EC 1.1.1.40
   L-malate + NADP+ => CO2 + NADPH + Pyruvate  (cytosol)
   Genes: BN1078_RS10690

16. Methylglyoxal Synthase, EC 4.2.3.3
   Dihydroxyacetone phosphate => methylglyoxal + phosphate  (cytosol)
   Genes: BN1078_RS12830

Genes: BN1078_RS01070, BN1078_RS12400, BN1078_RS17625, BN1078_RS11345, BN1078_RS14870, BN1078_RS10700, BN1078_RS12310, BN1078_RS10705, BN1078_RS10625, BN1078_RS08280, BN1078_RS07885, BN1078_RS07890, BN1078_RS14105, BN1078_RS11335, BN1078_RS01290, BN1078_RS09615, BN1078_RS14820, BN1078_RS17250, BN1078_RS09405, BN1078_RS10690, BN1078_RS12830, BN1078_RS02255, BN1078_RS02260, BN1078_RS06635

Subsystem: Pyruvate metabolism